# Monobactam biosynthesis - Alkalimarinus alittae
KEGG pathway alkm00261
Organism: Alkalimarinus alittae (Prokaryotes > Bacteria > other Gammaproteobacteria > Alkalimarinus)
Projected from a reference pathway through KEGG orthologs, so not all of it need apply to this organism.
Class: Metabolism > Biosynthesis of other secondary metabolites

Reactions
  L-Aspartate => 4-Phospho-L-aspartate. ATP + L-Aspartate <=> ADP + 4-Phospho-L-aspartate (R00480, EC 2.7.2.4). Catalysed by aspartate kinase: NKI27_12970, NKI27_17330.
  Sulfate => Adenylyl sulfate. ATP + Sulfate <=> Diphosphate + Adenylyl sulfate (R00529, EC 2.7.7.4). Catalysed by sulfate adenylyltransferase subunit 1: cysN (NKI27_05050); sulfate adenylyltransferase subunit 2: cysD (NKI27_05055).
  Pyruvate + L-Aspartate 4-semialdehyde => (2S,4S)-4-Hydroxy-2,3,4,5-tetrahydrodipicolinate. L-Aspartate 4-semialdehyde + Pyruvate <=> (2S,4S)-4-Hydroxy-2,3,4,5-tetrahydrodipicolinate + H2O (R10147, EC 4.3.3.7). Catalysed by 4-hydroxy-tetrahydrodipicolinate synthase: dapA (NKI27_07695).
  (2S,4S)-4-Hydroxy-2,3,4,5-tetrahydrodipicolinate => 2,3,4,5-Tetrahydrodipicolinate. 2,3,4,5-Tetrahydrodipicolinate + NAD+ + H2O <=> (2S,4S)-4-Hydroxy-2,3,4,5-tetrahydrodipicolinate + NADH + H+ (R04198, EC 1.17.1.8). Catalysed by 4-hydroxy-tetrahydrodipicolinate reductase: dapB (NKI27_03570).
  (2S,4S)-4-Hydroxy-2,3,4,5-tetrahydrodipicolinate => 2,3,4,5-Tetrahydrodipicolinate. 2,3,4,5-Tetrahydrodipicolinate + NADP+ + H2O <=> (2S,4S)-4-Hydroxy-2,3,4,5-tetrahydrodipicolinate + NADPH + H+ (R04199, EC 1.17.1.8). Catalysed by 4-hydroxy-tetrahydrodipicolinate reductase: dapB.
  (S)-4-Hydroxymandelate => 4-Hydroxyphenylglyoxylate. (S)-4-Hydroxymandelate + Oxygen <=> 4-Hydroxyphenylglyoxylate + Hydrogen peroxide (R06633, EC 1.1.3.46). Catalysed by 4-hydroxymandelate oxidase: NKI27_10730.

Other genes on the map
  asd (NKI27_08990): aspartate-semialdehyde dehydrogenase [K00133; EC 1.2.1.11]
